Arginine and proline metabolism in Thermodesulfobacterium hveragerdense DSM 12571
Subsystem of EMBL GEMs Thermodesulfobacterium hveragerdense DSM 12571, a genome-scale metabolic model of Thermodesulfobacterium hveragerdense DSM 12571. It holds 32 reactions and 21 genes.
The model file names no subsystems; reactions are grouped by the subsystem or pathway that their identifiers have in BiGG, VMH, KEGG or MetaCyc, so a group may be only a fragment of its pathway.

- N2-Acetyl-L-ornithine + H2O → Acetate + Ornithine in the cytosol. Acetylornithine deacetylase (EC 3.5.1.16), no gene assigned.
- Carbamoyl phosphate + Ornithine ⇌ L-Citrulline + H+ + Phosphate in the cytosol. Ornithine carbamoyltransferase (EC 2.1.3.3), encoded by WP_028840688.1.
- L-Aspartate + ATP + L-Citrulline → AMP + N(omega)-(L-Arginino)succinate + H+ + Diphosphate in the cytosol. Argininosuccinate synthase (EC 6.3.4.5), encoded by WP_028841211.1 or WP_038041181.1.
- N(omega)-(L-Arginino)succinate ⇌ L-Arginine + Fumarate in the cytosol. Argininosuccinate lyase (EC 4.3.2.1), encoded by WP_038041181.1.
- L-Arginine + H+ → Agmatine + CO2 in the cytosol. Arginine decarboxylase (EC 4.1.1.19), no gene assigned.
- Agmatine + H2O → Putrescine + Urea in the cytosol. Agmatinase (EC 3.5.3.11), encoded by WP_028841044.1.
- S-Adenosylmethioninamine + Putrescine → 5-Methylthioadenosine + H+ + Spermidine in the cytosol. Spermidine synthase (EC 2.5.1.16), encoded by WP_028841530.1 or WP_028841762.1.
- 5-Methylthioadenosine + Phosphate → Adenine + 5-Methylthio-5-deoxy-D-ribose 1-phosphate in the cytosol. 5  methylthioadenosine phosphorylase (EC 2.4.2.28), no gene assigned.
- 5-Methylthio-5-deoxy-D-ribose 1-phosphate ⇌ 5-Methylthio-5-deoxy-D-ribulose 1-phosphate in the cytosol. 5-methylthioribose-1-phosphate isomerase (EC 5.3.1.23), encoded by WP_083960798.1.
- 5-Methylthio-5-deoxy-D-ribulose 1-phosphate → H2O + 2,3-diketo-5-methylthio-1-phosphopentane in the cytosol. 5-Methylthio-5-deoxy-D-ribulose 1-phosphate dehydratase (EC 4.2.1.109), no gene assigned.
- H2O + O2 + 2,3-diketo-5-methylthio-1-phosphopentane → Formate + 2 H+ + Phosphate + 2-keto-4-methylthiobutyrate in the cytosol. 2,3-diketo-5-methylthio-1-phosphopentane degradation reaction, no gene assigned.
- L-Glutamate + 2-keto-4-methylthiobutyrate → 2-Oxoglutarate + L-Methionine in the cytosol. 2-keto-4-methylthiobutyrate transamination (EC 2.6.1.5, 2.6.1.57), encoded by WP_028840821.1.
- 4-Aminobutanoate + 2-Oxoglutarate → L-Glutamate + Succinic semialdehyde in the cytosol. 4-aminobutyrate transaminase (EC 2.6.1.19), encoded by WP_028840984.1.
- Acetyl-CoA + L-Glutamate → N-Acetyl-L-glutamate + CoA + H+ in the cytosol. N-acetylglutamate synthase (EC 2.3.1.1), encoded by WP_028840554.1 or WP_028841593.1.
- N-Acetyl-L-glutamate + ATP → N-Acetyl-L-glutamyl 5-phosphate + ADP in the cytosol. Acetylglutamate kinase (EC 2.7.2.8), encoded by WP_028841650.1.
- N-Acetyl-L-glutamate 5-semialdehyde + NADP+ + Phosphate ⇌ N-Acetyl-L-glutamyl 5-phosphate + H+ + NADPH in the cytosol. N-acetyl-g-glutamyl-phosphate reductase (EC 1.2.1.38), encoded by WP_028841426.1.
- N2-Acetyl-L-ornithine + 2-Oxoglutarate ⇌ N-Acetyl-L-glutamate 5-semialdehyde + L-Glutamate in the cytosol. Acetylornithine transaminase (EC 2.6.1.11), encoded by WP_028841552.1.
- ATP + L-Glutamate → ADP + L-Glutamate 5-phosphate in the cytosol. Glutamate 5-kinase (EC 2.7.2.11), encoded by WP_051173230.1.
- L-Glutamate 5-phosphate + H+ + NADPH → L-Glutamate 5-semialdehyde + NADP+ + Phosphate in the cytosol. Glutamate-5-semialdehyde dehydrogenase (EC 1.2.1.41), encoded by WP_038041811.1.
- L-Glutamate 5-semialdehyde → 1-Pyrroline-5-carboxylate + H+ + H2O in the cytosol. L-glutamate 5-semialdehyde dehydratase (spontaneous), spontaneous (no gene).
- 1-Pyrroline-5-carboxylate + 2 H+ + NADPH → NADP+ + L-Proline in the cytosol. Pyrroline-5-carboxylate reductase (EC 1.5.1.2), encoded by WP_028841078.1.
- 1-Pyrroline-5-carboxylate + 2 H+ + NADH → NAD+ + L-Proline in the cytosol. Pyrroline-5-carboxylate reductase(nadh) (EC 1.5.99.8), encoded by WP_028841078.1.
- H2O + NADP+ + Succinic semialdehyde → 2 H+ + NADPH + Succinate in the cytosol. Succinate-semialdehyde dehydrogenase (NADP) (EC 1.2.1.79), no gene assigned.
- 2-Oxoglutarate + Ornithine → L-Glutamate + L-Glutamate 5-semialdehyde in the cytosol. Ornithine transaminase (EC 2.6.1.13), encoded by WP_028841552.1.
- 2-Oxoglutarate + N2-Succinyl-L-ornithine → L-Glutamate + N2-Succinyl-L-glutamate 5-semialdehyde in the cytosol. Succinylornithine transaminase (EC 2.6.1.81), encoded by WP_028841552.1.
- H2O + NAD+ + N2-Succinyl-L-glutamate 5-semialdehyde → 2 H+ + NADH + N2-Succinyl-L-glutamate in the cytosol. Succinylglutamic semialdehyde dehydrogenase (EC 1.2.1.71), no gene assigned.
- H2O + N2-Succinyl-L-glutamate → L-Glutamate + Succinate in the cytosol. Succinylglutamate desuccinylase (EC 3.5.1.96), no gene assigned.
- 3 H2O + 2 NAD+ + 2,3-diketo-5-methylthio-1-phosphopentane → Formate + 4 H+ + 2 NADH + Phosphate + 2-keto-4-methylthiobutyrate in the cytosol. 2,3-diketo-5-methylthio-1-phosphopentane degradation reaction, no gene assigned.
- L-Arginine + Succinyl-CoA → CoA + H+ + N2-Succinyl-L-arginine in the cytosol. Arginine succinyltransferase (EC 2.3.1.109), no gene assigned.
- 2 H+ + 2 H2O + N2-Succinyl-L-arginine → CO2 + 2 Ammonium + N2-Succinyl-L-ornithine in the cytosol. Succinylarginine dihydrolase (EC 3.5.3.23), encoded by WP_028841552.1.
- S-Adenosyl-L-methionine + H+ → S-Adenosylmethioninamine + CO2 in the cytosol. Adenosylmethionine decarboxylase (EC 4.1.1.50), encoded by WP_038041459.1 or WP_051173204.1.
- 2 ATP + L-Glutamine + H2O + Bicarbonate → 2 ADP + Carbamoyl phosphate + L-Glutamate + 2 H+ + Phosphate in the cytosol. Carbamoyl-phosphate synthase (glutamine-hydrolysing) (EC 6.3.5.5), encoded by WP_028841512.1 or (WP_028841271.1 and WP_028841512.1).

Genes: WP_028840984.1, WP_028841650.1, WP_028840554.1, WP_028841593.1, WP_028841552.1, WP_038041459.1, WP_051173204.1, WP_028841044.1, WP_028841426.1, WP_038041181.1, WP_028841211.1, WP_028841512.1, WP_028841271.1, WP_038041811.1, WP_051173230.1, WP_083960798.1, WP_028840688.1, WP_028841078.1, WP_028841530.1, WP_028841762.1, WP_028840821.1